Thiamine biosynthesis in Psychroserpens ponticola MSW6

Genome GCF_023556315.2 (Bacteroidota); 1 of 11 orthologous groups present.

- ThiL, Thiamine monophosphate kinase (COG0611; EC 2.7.4.16): MUN68_RS17470 (WP_249997010.1, 350 aa)
Not found in this genome: ThiC (COG0422), ThiD (COG0351), ThiS (COG2104), ThiE (COG0352), ThiI (COG0301), ThiG (COG2022), ThiH (COG1060), ThiM (COG2145), ThiN (COG1564), ThiR (COG1992)
